Protein biosynthesis > aminoacyl-tRNA synthetase activities > isoleucine-tRNA ligase
Digitaria exilis, MapMan bin assignment (PLAZA 5.0)

Identifier: 17.2.11
Parent bin: Protein biosynthesis > aminoacyl-tRNA synthetase activities

Genes assigned to this bin (3):
- Dexi1B01G0027930
- Dexi4A01G0018710
- Dexi4B01G0018370
